Organism: Ophiobolus disseminans. Proteins placed by automatic annotation (unreviewed entries).

Sub-pathway: (S)-lactate from pyruvate
Step 1 of 1: L-lactate dehydrogenase (EC 1.1.1.27). Genes: CC86DRAFT_390301 (A0A6A7AFP3)
  (S)-lactate + NAD(+) = pyruvate + NADH + H(+) [RHEA:23444]

Pathway: pyruvate fermentation to lactate (fermentation) in Ophiobolus disseminans.
